One subsystem of EMBL GEMs Acinetobacter populi PBJ7, a genome-scale metabolic model of Acinetobacter populi PBJ7: 16 reactions and 17 genes.
The model file names no subsystems; reactions are grouped by the subsystem or pathway that their identifiers have in BiGG, VMH, KEGG or MetaCyc, so a group may be only a fragment of its pathway.

- Ethanol + NADP+ <=> Acetaldehyde + H+ + NADPH in the cytosol. Alcohol dehydrogenase (ethanol, NADP) (EC 1.1.1.1, 1.1.1.184, 1.1.1.2), encoded by WP_087621865.1.
- D-Glycerate 2-phosphate <=> H2O + Phosphoenolpyruvate in the cytosol. Enolase (EC 4.2.1.11), encoded by WP_087620651.1.
- D-Fructose 1,6-bisphosphate <=> Dihydroxyacetone phosphate + Glyceraldehyde 3-phosphate in the cytosol. Fructose-bisphosphate aldolase (EC 4.1.2.13), encoded by WP_087618864.1.
- Dihydroxyacetone phosphate <=> Glyceraldehyde 3-phosphate in the cytosol. Triose-phosphate isomerase (EC 5.3.1.1), encoded by WP_087621086.1.
- Glyceraldehyde 3-phosphate + NAD+ + Phosphate <=> 3-Phospho-D-glyceroyl phosphate + H+ + NADH in the cytosol. Glyceraldehyde-3-phosphate dehydrogenase (EC 1.2.1.59), encoded by WP_087620075.1 or WP_087620123.1.
- 3-Phospho-D-glyceroyl phosphate + H+ + NADPH => Glyceraldehyde 3-phosphate + NADP+ + Phosphate in the cytosol. Glyceraldehyde-3-phosphate dehydrogenase (NAD(P)+) (phosphorylating) (EC 1.2.1.59), encoded by WP_087620123.1.
- 3-Phospho-D-glycerate + ATP <=> 3-Phospho-D-glyceroyl phosphate + ADP in the cytosol. Phosphoglycerate kinase (EC 2.7.2.3), encoded by WP_087618866.1 or WP_087621086.1.
- D-Fructose 1,6-bisphosphate + H2O => D-Fructose 6-phosphate + Phosphate in the cytosol. Fructose-bisphosphatase (EC 3.1.3.11), encoded by WP_087619128.1.
- D-Glucose 6-phosphate <=> D-Fructose 6-phosphate in the cytosol. Glucose-6-phosphate isomerase (EC 5.3.1.9), encoded by WP_087619101.1.
- CoA + NAD+ + Pyruvate => Acetyl-CoA + CO2 + NADH in the cytosol. Pyruvate dehydrogenase (EC 2.3.1.12), encoded by WP_087620361.1 and WP_087620362.1 and WP_087621551.1.
- GTP + Oxaloacetate => CO2 + GDP + Phosphoenolpyruvate in the cytosol. PEPCK re (EC 4.1.1.32), encoded by WP_087620236.1.
- D-Glycerate 2-phosphate <=> 3-Phospho-D-glycerate in the cytosol. Phosphoglycerate mutase (EC 5.4.2.12), encoded by WP_087619450.1 or WP_087619780.1.
- CoA + Pyruvate + 2 Oxidized ferredoxin => Acetyl-CoA + CO2 + H+ + 2 Reduced ferredoxin in the cytosol. Pyruvate-ferredoxin oxidoreductase (EC 1.2.7.1, 1.2.7.11), no gene assigned.
- ATP + H2O + Pyruvate => AMP + 2 H+ + Phosphoenolpyruvate + Phosphate in the cytosol. Phosphoenolpyruvate synthase (EC 2.7.9.2), encoded by WP_087621459.1.
- D-Glucose 6-phosphate + H2O => D-Glucose + Phosphate in the cytosol. Glucose-6-phosphate phosphatase (EC 3.1.3.9), encoded by WP_087619577.1.
- ATP + D-Glucose => ADP + D-Glucose 6-phosphate + H+ in the cytosol. Hexokinase (D-glucose:ATP) (EC 2.7.1.2), no gene assigned.

Genes: WP_087621865.1, WP_087620651.1, WP_087618864.1, WP_087619128.1, WP_087619577.1, WP_087620075.1, WP_087620123.1, WP_087620361.1, WP_087620362.1, WP_087621551.1, WP_087620236.1, WP_087619101.1, WP_087618866.1, WP_087621086.1, WP_087619450.1, WP_087619780.1, WP_087621459.1

Subsystem: Glycolysis / Gluconeogenesis